Pathway: Glycerophospholipid metabolism - Sphingobacterium thalpophilum
KEGG pathway stha00564
Organism: Sphingobacterium thalpophilum (Prokaryotes > Bacteria > Bacteroidota > Sphingobacterium)
Genes are placed on KEGG's reference pathway by orthology. The organism may not use every step.
Class: Metabolism > Lipid metabolism

Reactions:
1,2-Diacyl-sn-glycerol => Phosphatidate. ATP + 1,2-Diacyl-sn-glycerol <=> ADP + Phosphatidate (R02240, EC 2.7.1.107). Catalysed by diacylglycerol kinase (ATP): dagK (NCTC11429_00220).
Phosphatidylcholine => Choline phosphate + 1,2-Diacyl-sn-glycerol. Phosphatidylcholine + H2O <=> 1,2-Diacyl-sn-glycerol + Choline phosphate (R01312, EC 3.1.4.3). Catalysed by phospholipase C: plcN_1 (NCTC11429_00763).
sn-Glycerol 3-phosphate <=> Glycerone phosphate. sn-Glycerol 3-phosphate + NAD+ <=> Glycerone phosphate + NADH + H+ (R00842, EC 1.1.1.94). Catalysed by glycerol-3-phosphate dehydrogenase (NAD(P)+): gpsA_1 (NCTC11429_03939), gpsA_2 (NCTC11429_04595).
1-Acyl-sn-glycerol 3-phosphate => Phosphatidate. Phosphatidate + CoA <=> 1-Acyl-sn-glycerol 3-phosphate + Acyl-CoA (R02241, EC 2.3.1.51). Catalysed by 1-acyl-sn-glycerol-3-phosphate acyltransferase: aas (NCTC11429_00751), NCTC11429_01001.
sn-Glycerol 3-phosphate <=> Glycerone phosphate. sn-Glycerol 3-phosphate + NADP+ <=> Glycerone phosphate + NADPH + H+ (R00844, EC 1.1.1.94). Catalysed by glycerol-3-phosphate dehydrogenase (NAD(P)+): gpsA_1, gpsA_2.
sn-Glycerol 3-phosphate <=> Glycerone phosphate. sn-Glycerol 3-phosphate + FAD <=> Glycerone phosphate + FADH2 (R00848, EC 1.1.5.3). Catalysed by glycerol-3-phosphate dehydrogenase: glpD (NCTC11429_03195).
sn-Glycerol 3-phosphate => CDP-glycerol. CTP + sn-Glycerol 3-phosphate <=> Diphosphate + CDP-glycerol (R00856, EC 2.7.7.39). Catalysed by glycerol-3-phosphate cytidylyltransferase: tagD_1 (NCTC11429_01428), tagD_2 (NCTC11429_01429), tagD_3 (NCTC11429_03580), tagD_4 (NCTC11429_03581).
sn-Glycerol 3-phosphate => 1-Acyl-sn-glycerol 3-phosphate. Acyl phosphate + sn-Glycerol 3-phosphate <=> 1-Acyl-sn-glycerol 3-phosphate + Orthophosphate (R12241, EC 2.3.1.275). Catalysed by acyl phosphate:glycerol-3-phosphate acyltransferase: plsY (NCTC11429_00338).
Phosphatidylethanolamine => Ethanolamine phosphate + 1,2-Diacyl-sn-glycerol. Phosphatidylethanolamine + H2O <=> 1,2-Diacyl-sn-glycerol + Ethanolamine phosphate (R02052, EC 3.1.4.3). Catalysed by phospholipase C: plcN_1.
Phosphatidylglycerol => 1,2-Diacyl-sn-glycerol + 1,2-Diacyl-sn-glycerol. Phosphatidylglycerol + H2O <=> 1,2-Diacyl-sn-glycerol + sn-Glycerol 3-phosphate (R02027, EC 3.1.4.3). Catalysed by phospholipase C: plcN_1.

Modules complete in this genome:
Phosphatidylethanolamine (PE) biosynthesis, PA => PS => PE (M00093)
